# Ovarian steroidogenesis - Lynx rufus (bobcat)
KEGG pathway lruf04913
Organism: Lynx rufus (bobcat) (Eukaryotes > Animals > Mammals > Carnivora)
The steps and any description are KEGG's general ones. This genome's genes are matched to them by orthology.
Class: Organismal Systems > Endocrine system

The ovarian steroids, 17-beta estradiol (E2) and progesterone (P4), are critical for normal uterine function, establishment and maintenance of pregnancy, and mammary gland development. Furthermore, the local effects that are essential for normal ovarian physiology are dependent on the endocrine, paracrine, and autocrine actions of E2, P4, and androgens. In most mammals (including humans and mice), ovarian steroidogenesis occurs according to the two-cell/two-gonadotropin theory. This theory describes how granulosa and theca cells work together to make the ovarian steroids. Theca cells respond to LH signaling by increasing the expression of enzymes necessary for the conversion of cholesterol to androgens, such as androstenedione (A) and testosterone (T). Granulosa cells respond to FSH signaling by increasing the expression of enzymes necessary for the conversion of theca-derived androgens into estrogens (E2 and estrone).

Interactions and regulation (reference wiring, genes placed by orthology)
* CGA/LHB activates LHCGR.
* LHCGR activates GNAS/124503255 [GNAS].
* GNAS/124503255 [GNAS] activates ADCY1 group (ADCY1, ADCY2, ADCY3, ADCY4, ADCY5, ADCY6, ADCY7, ADCY8, ADCY9) and PLA2G4F group (PLA2G4F, PLA2G4D, PLA2G4E, PLA2G4B, PLA2G4A).
* ADCY1 group activates 3',5'-Cyclic AMP.
* 3',5'-Cyclic AMP activates PRKACB/PRKACA, PLA2G4F group and ACOT4/124512052 [ACOT1_2_4].
* PRKACB/PRKACA indirectly induces expression of STAR, 124507106 [CYP17A] and 124514119 [HSD3B].
* INS activates INSR.
* IGF1 activates IGF1R.
* CGA/124506003 [FSHB] activates FSHR.
* FSHR activates GNAS/124503255 [GNAS].
* PRKACB/PRKACA indirectly induces expression of 124508055 [CYP19A], HSD17B2/124502362 [AKR1C3] and HSD17B1/HSD17B7.

Genes
* HSD17B1 (124522117): 17beta-estradiol 17-dehydrogenase [K00044; EC 1.1.1.62]
* 124514119: 3beta-hydroxy-Delta5-steroid dehydrogenase / steroid Delta-isomerase [K00070; EC 1.1.1.145, 5.3.3.1]
* ALOX5 (124506966): arachidonate 5-lipoxygenase [K00461; EC 1.13.11.34]
* 124508027: cholesterol monooxygenase (side-chain-cleaving) [K00498; EC 1.14.15.6]
* 124507106: steroid 17alpha-monooxygenase / 17alpha-hydroxyprogesterone deacetylase [K00512; EC 1.14.14.19, 1.14.14.32]
* ACOT4 (124512051): peroxisomal succinyl-coenzyme A thioesterase-like [K01068; EC 3.1.2.2]
* 124512052: acyl-coenzyme A thioesterase 1-like [K01068; EC 3.1.2.2]
* 124502362: aldo-keto reductase family 1 member C3 [K04119; EC 1.1.1.51, 1.1.1.188, 1.1.1.213, 1.1.1.357]
* FSHR (124503907): follicle stimulating hormone receptor [K04247]
* LHCGR (124504196): lutropin-choriogonadotropic hormone receptor [K04248]
* PRKACB (124514583): cAMP-dependent protein kinase catalytic subunit beta isoform X1 [K04345; EC 2.7.11.11]
* PRKACA (124524048): cAMP-dependent protein kinase catalytic subunit alpha isoform X1 [K04345; EC 2.7.11.11]
* INS (124527868): insulin [K04526]
* INSR (124523268): insulin receptor [K04527; EC 2.7.10.1]
* GNAS (124503012): guanine nucleotide-binding protein G(s) subunit alpha [K04632]
* 124503255: guanine nucleotide-binding protein G(s) subunit alpha [K04632]
* IGF1R (124517265): insulin-like growth factor 1 receptor isoform X1 [K05087; EC 2.7.10.1]
* 124506003: follitropin subunit beta [K05250]
* IGF1 (124502456): insulin-like growth factor 1 [K05459]
* BMP15 (124509199): bone morphogenetic protein 15 [K05498]
* 124508019: cytochrome P450 family 1 subfamily A1 [K07408; EC 1.14.14.1]
* 124502968: cytochrome P450 family 1 subfamily B1 [K07410; EC 1.14.14.1]
* 124516300: cytochrome P450 family 2 subfamily J [K07418; EC 1.14.14.1, 1.14.14.73, 1.14.14.74, 1.14.14.75]
* 124508055: aromatase [K07434; EC 1.14.14.14]
* ADCY1 (124524637): adenylate cyclase 1 [K08041; EC 4.6.1.1]
* ADCY2 (124508049): adenylate cyclase 2 [K08042; EC 4.6.1.1]
* ADCY3 (124503617): adenylate cyclase 3 [K08043; EC 4.6.1.1]
* ADCY4 (124508863): adenylate cyclase 4 [K08044; EC 4.6.1.1]
* ADCY5 (124526579): adenylate cyclase 5 [K08045; EC 4.6.1.1]
* ADCY6 (124501854): adenylate cyclase 6 [K08046; EC 4.6.1.1]
* ADCY7 (124511307): adenylate cyclase 7 [K08047; EC 4.6.1.1]
* ADCY8 (124507481): adenylate cyclase 8 [K08048; EC 4.6.1.1]
* ADCY9 (124517827): adenylate cyclase 9 [K08049; EC 4.6.1.1]
* LHB (124510923): lutropin subunit beta [K08521]
* CGA (124528957): glycoprotein hormones alpha chain [K08522]
* PTGS2 (124510169): prostaglandin-endoperoxide synthase 2 [K11987; EC 1.14.99.1]
* LDLR (124524451): low-density lipoprotein receptor isoform X1 [K12473]
* HSD17B2 (124510729): 17beta-estradiol 17-dehydrogenase / 3alpha(17beta)-hydroxysteroid dehydrogenase (NAD+) [K13368; EC 1.1.1.62, 1.1.1.239]
* HSD17B7 (124509916): 17beta-estradiol 17-dehydrogenase / 3beta-hydroxysteroid 3-dehydrogenase [K13373; EC 1.1.1.62, 1.1.1.270]
* SCARB1 (124522014): scavenger receptor class B member 1 isoform X1 [K13885]
* PLA2G4F (124508080): cytosolic phospholipase A2 [K16342; EC 3.1.1.4]
* PLA2G4D (124508081): cytosolic phospholipase A2 [K16342; EC 3.1.1.4]
* PLA2G4E (124508082): cytosolic phospholipase A2 [K16342; EC 3.1.1.4]
* PLA2G4B (124508682): cytosolic phospholipase A2 [K16342; EC 3.1.1.4]
* PLA2G4A (124510174): cytosolic phospholipase A2 [K16342; EC 3.1.1.4]
* BMP6 (124528961): bone morphogenetic protein 6 [K16620]
* STAR (124519985): steroidogenic acute regulatory protein, mitochondrial [K16931]
